Gut microbiome atlas model msp_0068: Glucosinolate biosynthesis
Organism: [Eubacterium] rectale (metagenomic species pangenome msp_0068)
4 reactions.
The model file names no subsystems; reactions are grouped by the subsystem or pathway that their identifiers have in BiGG, VMH, KEGG or MetaCyc, so a group may be only a fragment of its pathway.

- H2O + Acetyl-CoA + 4-methylthio 2-oxobutyrate → CoA + 2-(2'-Methylthio)ethylmalate in the cytosol. acetyl-CoA:4-methylthio-2-oxobutanoate C-acetyltransferase(thioester-hydrolysing, carboxymethyl-forming) (EC 2.3.3.-), no gene assigned.
- 2-(2'-Methylthio)ethylmalate ⇌ 3-(2'-Methylthio)ethylmalate in the cytosol. 2-(2'-methylthio)ethylmalate hydroxymutase (EC 5.4.4.-), no gene assigned.
- H2O + Acetyl-CoA + 2-Oxo-5-methylthiopentanoic acid ⇌ CoA + 2-(3'-Methylthio)propylmalate in the cytosol. acetyl-CoA:5-methylthio-2-oxopentanoate C-acetyltransferase(thioester-hydrolysing, carboxymethyl-forming) (EC 2.3.3.-), no gene assigned.
- 2-(3'-Methylthio)propylmalate ⇌ 3-(3'-Methylthio)propylmalate in the cytosol. 2-(3'-methylthio)propylmalate hydroxymutase (EC 5.4.4.-), no gene assigned.